Organism: Prauserella sediminis. Proteins placed by automatic annotation (unreviewed entries).

Sub-pathway: S-adenosyl-L-methionine from L-methionine
Step 1 of 1: methionine adenosyltransferase (EC 2.5.1.6). Genes: metK (FB384_003317, A0A839XV42), metK (FB384_004734, A0A839Y1G6)
  L-methionine + ATP + H2O = S-adenosyl-L-methionine + phosphate + diphosphate [RHEA:21080]

Pathway: S-adenosyl-L-methionine biosynthesis (amino-acid biosynthesis) in Prauserella sediminis.
